MRPS33: predicted functional interactions
Reactome functional interaction network. Organism: Homo sapiens.

MRPS33 has a predicted functional interaction (classifier score) with METTL17 (0.90), MTFMT (0.90), MTG1 (0.90), RPL10 (0.89), RPL36AL (0.89).